Organism: Alloscardovia omnicolens F0580. Proteins placed by automatic annotation (unreviewed entries).

Sub-pathway: D-ribose 5-phosphate from beta-D-ribopyranose
Step 2 of 2: ribokinase (EC 2.7.1.15). Genes: rbsK (HMPREF9244_00819, U1RA44)
  D-ribose + ATP = D-ribose 5-phosphate + ADP + H(+) [RHEA:13697]

Pathway: D-ribose degradation (carbohydrate metabolism) in Alloscardovia omnicolens F0580.
